A KEGG organism pathway
Organism: Comamonas kerstersii (Prokaryotes > Bacteria > Betaproteobacteria > Comamonas)
Genes are placed on KEGG's reference pathway by orthology. The organism may not use every step.

Reaction sequence 1
Step 1: L-Aspartate => 4-Phospho-L-aspartate. ATP + L-Aspartate <=> ADP + 4-Phospho-L-aspartate (R00480, EC 2.7.2.4). Catalysed by aspartate kinase: B5M06_00945.
Step 2: 4-Phospho-L-aspartate => L-Aspartate 4-semialdehyde. L-Aspartate 4-semialdehyde + Orthophosphate + NADP+ <=> 4-Phospho-L-aspartate + NADPH + H+ (R02291, EC 1.2.1.11). Catalysed by aspartate-semialdehyde dehydrogenase: B5M06_02010.
Step 3: L-Aspartate 4-semialdehyde => (2S,4S)-4-Hydroxy-2,3,4,5-tetrahydrodipicolinate. L-Aspartate 4-semialdehyde + Pyruvate <=> (2S,4S)-4-Hydroxy-2,3,4,5-tetrahydrodipicolinate + H2O (R10147, EC 4.3.3.7). Catalysed by 4-hydroxy-tetrahydrodipicolinate synthase: B5M06_10320.
Step 4: (2S,4S)-4-Hydroxy-2,3,4,5-tetrahydrodipicolinate => 2,3,4,5-Tetrahydrodipicolinate. 2,3,4,5-Tetrahydrodipicolinate + NAD+ + H2O <=> (2S,4S)-4-Hydroxy-2,3,4,5-tetrahydrodipicolinate + NADH + H+ (R04198, EC 1.17.1.8). Catalysed by 4-hydroxy-tetrahydrodipicolinate reductase: B5M06_06285. Alternatively: 2,3,4,5-Tetrahydrodipicolinate + NADP+ + H2O <=> (2S,4S)-4-Hydroxy-2,3,4,5-tetrahydrodipicolinate + NADPH + H+ (R04199, EC 1.17.1.8). Catalysed by 4-hydroxy-tetrahydrodipicolinate reductase: B5M06_06285.
Step 5: 2,3,4,5-Tetrahydrodipicolinate => N-Succinyl-2-L-amino-6-oxoheptanedioate. Succinyl-CoA + 2,3,4,5-Tetrahydrodipicolinate + H2O <=> CoA + N-Succinyl-2-L-amino-6-oxoheptanedioate (R04365, EC 2.3.1.117). Catalysed by 2,3,4,5-tetrahydropyridine-2,6-dicarboxylate N-succinyltransferase: B5M06_13070.
Step 6: N-Succinyl-2-L-amino-6-oxoheptanedioate <=> N-Succinyl-LL-2,6-diaminoheptanedioate. N-Succinyl-LL-2,6-diaminoheptanedioate + 2-Oxoglutarate <=> N-Succinyl-2-L-amino-6-oxoheptanedioate + L-Glutamate (R04475, EC 2.6.1.17). Catalysed by acetylornithine/N-succinyldiaminopimelate aminotransferase: B5M06_09900; N-succinyldiaminopimelate aminotransferase: B5M06_13075.
Step 7: N-Succinyl-LL-2,6-diaminoheptanedioate => LL-2,6-Diaminoheptanedioate. N-Succinyl-LL-2,6-diaminoheptanedioate + H2O <=> Succinate + LL-2,6-Diaminoheptanedioate (R02734, EC 3.5.1.18). Catalysed by succinyl-diaminopimelate desuccinylase: B5M06_13060.
Step 8: LL-2,6-Diaminoheptanedioate <=> meso-2,6-Diaminoheptanedioate (R02735, EC 5.1.1.7). Catalysed by diaminopimelate epimerase: B5M06_02445.
Step 9: meso-2,6-Diaminoheptanedioate => L-Lysine. meso-2,6-Diaminoheptanedioate <=> L-Lysine + CO2 (R00451, EC 4.1.1.20). Catalysed by diaminopimelate decarboxylase: B5M06_09160.

Further reactions
  2-Oxoadipate <=> L-2-Aminoadipate. L-2-Aminoadipate + 2-Oxoglutarate <=> 2-Oxoadipate + L-Glutamate (R01939, EC 2.6.1.39). Catalysed by 2-aminoadipate transaminase: B5M06_03925, B5M06_04425, B5M06_15025.
  L-2-Amino-6-oxoheptanedioate <=> meso-2,6-Diaminoheptanedioate. meso-2,6-Diaminoheptanedioate + NADP+ + H2O <=> L-2-Amino-6-oxoheptanedioate + Ammonia + NADPH + H+ (R02755, EC 1.4.1.16). Catalysed by diaminopimelate dehydrogenase: B5M06_11060.
  meso-2,6-Diaminoheptanedioate => UDP-N-acetylmuramoyl-L-alanyl-gamma-D-glutamyl-meso-2,6-diaminopimelate. ATP + UDP-N-acetylmuramoyl-L-alanyl-D-glutamate + meso-2,6-Diaminoheptanedioate <=> ADP + Orthophosphate + UDP-N-acetylmuramoyl-L-alanyl-gamma-D-glutamyl-meso-2,6-diaminopimelate (R02788, EC 6.3.2.13). Catalysed by UDP-N-acetylmuramoyl-L-alanyl-D-glutamate--2,6-diaminopimelate ligase: B5M06_02385.
  UDP-N-acetylmuramoyl-L-alanyl-gamma-D-glutamyl-meso-2,6-diaminopimelate => UDP-N-acetylmuramoyl-L-alanyl-D-glutamyl-6-carboxy-L-lysyl-D-alanyl-D-alanine. ATP + UDP-N-acetylmuramoyl-L-alanyl-gamma-D-glutamyl-meso-2,6-diaminopimelate + D-Alanyl-D-alanine <=> ADP + Orthophosphate + UDP-N-acetylmuramoyl-L-alanyl-D-glutamyl-6-carboxy-L-lysyl-D-alanyl-D-alanine (R04617, EC 6.3.2.10). Catalysed by UDP-N-acetylmuramoyl-tripeptide--D-alanyl-D-alanine ligase: B5M06_02380.
  L-Homoserine <=> L-Aspartate 4-semialdehyde. L-Homoserine + NAD+ <=> L-Aspartate 4-semialdehyde + NADH + H+ (R01773, EC 1.1.1.3). Catalysed by homoserine dehydrogenase: B5M06_01905.
  L-Homoserine <=> L-Aspartate 4-semialdehyde. L-Homoserine + NADP+ <=> L-Aspartate 4-semialdehyde + NADPH + H+ (R01775, EC 1.1.1.3). Catalysed by homoserine dehydrogenase: B5M06_01905.

The pathway described above: Lysine biosynthesis - Comamonas kerstersii
KEGG pathway cke00300
Class: Metabolism > Amino acid metabolism

Modules complete in this genome
  Lysine biosynthesis, DAP dehydrogenase pathway, aspartate => lysine (M00526)
  Lysine biosynthesis, succinyl-DAP pathway, aspartate => lysine (M00016)
